Organism: Streptomyces arboris. Proteins placed by automatic annotation (unreviewed entries).

Sub-pathway: CDP-diacylglycerol from sn-glycerol 3-phosphate
Step 3 of 3: phosphatidate cytidylyltransferase (EC 2.7.7.41). Genes: F5983_12415 (A0A5N5EM13)
  a 1,2-diacyl-sn-glycero-3-phosphate + CTP + H(+) = a CDP-1,2-diacyl-sn-glycerol + diphosphate [RHEA:16229]

Pathway: CDP-diacylglycerol biosynthesis (phospholipid metabolism) in Streptomyces arboris.
